N(7)-methylguanine-tRNA biosynthesis in Seongchinamella sediminis

Class: tRNA modification. Proteins placed by automatic annotation (unreviewed entries).

Member: tRNA (guanine(46)-N(7))-methyltransferase (EC 2.1.1.33). Genes: trmB (DWB85_15250, A0A3L7DY56)
  guanosine(46) in tRNA + S-adenosyl-L-methionine = N(7)-methylguanosine(46) in tRNA + S-adenosyl-L-homocysteine [RHEA:42708]
